Path2Models BMID000000140910: Lipopolysaccharide biosynthesis
Organism: Physcomitrella patens subsp. patens
7 reactions and 7 genes.
The model assigns no subsystems; reactions are grouped by the KEGG pathway of their KEGG reaction, so a group may be only a fragment of its pathway. Arrows are two-way because the pipeline did not curate directions.

1. (R)-3-Hydroxytetradecanoly-[acyl-carrier-protein]:UDP-N-acetyl-glucosamine 3-O-(3-hydroxytetradecanoyl)transferase, EC 2.3.1.129
   UDP-3-O-[(3R)-3-hydroxytetradecanoyl]-N-acetyl-alpha-D-glucosamine + holo-[acyl-carrier protein] <-> (3R)-3-Hydroxytetradecanoyl-[acyl-carrier protein] + UDP-N-acetyl-alpha-D-glucosamine(2-)  (intracellular)
   Genes: PHYPADRAFT_152837
   KEGG R04567

2. UDP-3-O-[(3R)-3-hydroxymyristoyl]-N-acetylglucosamine amidohydrolase, EC 3.5.1.108
   H2O + UDP-3-O-[(3R)-3-hydroxytetradecanoyl]-N-acetyl-alpha-D-glucosamine <-> UDP-3-O-[(3R)-3-hydroxytetradecanoyl]-D-glucosamine(1-) + acetate  (intracellular)
   Genes: PHYPADRAFT_110980
   KEGG R04587

3. CMP-3-deoxy-D-manno-oct-2-ulosonate:(KDO)-lipid IVA 3-deoxy-D-manno-oct-2-ulosonate transferase, EC 2.4.99.13
   H(+) + CMP + (KDO)2-lipid IVA <-> (KDO)-lipid IVA + CMP-3-deoxy-D-manno-octulosonate  (intracellular)
   Genes: PHYPADRAFT_109233
   KEGG R05074, R06285

4. CTP:3-deoxy-D-manno-octulosonate cytidylyltransferase, EC 2.7.7.38
   H(+) + diphosphate(3-) + CMP-3-deoxy-D-manno-octulosonate <-> CTP(3-) + 3-deoxy-D-manno-octulosonate  (intracellular)
   Genes: PHYPADRAFT_154565
   KEGG R03351

5. CMP-3-deoxy-D-manno-oct-2-ulosonate:lipid IVA 3-deoxy-D-manno-oct-2-ulosonate transferase, EC 2.4.99.12
   H(+) + (KDO)-lipid IVA + CMP <-> lipid IVA(4-) + CMP-3-deoxy-D-manno-octulosonate  (intracellular)
   Genes: PHYPADRAFT_109233
   KEGG R04658

6. phosphoenolpyruvate:D-arabinose-5-phosphate C-(1-carboxyvinyl)transferase (phosphate-hydrolysing, 2-carboxy-2-oxoethyl-forming), EC 2.5.1.55, 4.1.2.16
   D-arabinose 5-phosphate + H2O + phosphoenolpyruvate <-> 8-phosphonato-3-deoxy-D-manno-oct-2-ulosonate(3-) + phosphate  (intracellular)
   Genes: PHYPADRAFT_109477
   KEGG R03254

7. UDP-2,3-bis(3-hydroxytetradecanoyl)glucosamine:2,3-bis-(3-hydroxytetradecanoyl)-alpha-D-glucosaminyl-1-phosphate 2,3-bis(3-hydroxytetradecanoyl)-glucosaminyltransferase, EC 2.4.1.182
   H(+) + lipid A disaccharide + UDP <-> UDP-2,3-bis(3-hydroxytetradecanoyl)-D-glucosamine(2-) + lipid X(2-)  (intracellular)
   Genes: PHYPADRAFT_124635 or PHYPADRAFT_43224
   KEGG R04606